One subsystem of AGORA2 Paeniclostridium sordellii UMC178, a genome-scale metabolic model of Paeniclostridium sordellii UMC178, version 2.01: 5 reactions and 5 genes.
Reactions are grouped by the subsystem they have in other AGORA2 strains.

1. Histidase, EC 4.3.1.3
   L-histidine -> Ammonium + Urocanate  (cytoplasm)
   Genes: Paeniclostridium_sordellii_UMC178__.RAST.CDS.155
   MetaNetX MNXR83116

2. Urocanase, EC 4.2.1.49
   H2O + Urocanate -> 4-Imidazolone-5-propanoate  (cytoplasm)
   Genes: Paeniclostridium_sordellii_UMC178__.RAST.CDS.156
   KEGG R02914; MetaNetX MNXR105150

3. Imidazolonepropionase, EC 3.5.2.7
   4-Imidazolone-5-propanoate + H2O -> N-Formimidoyl-L-glutamate + H+  (cytoplasm)
   Genes: Paeniclostridium_sordellii_UMC178__.RAST.CDS.158
   Rhea 23663; KEGG R02288; MetaNetX MNXR100896

4. histidinol-phosphatase, EC 3.1.3.15
   H2O + L-Histidinol phosphate -> L-Histidinol + phosphate  (cytoplasm)
   Genes: Paeniclostridium_sordellii_UMC178__.RAST.CDS.2756
   MetaNetX MNXR2969

5. Imidazole Acetaldeyde Dehydrogenase, EC 1.2.1.3
   H2O + imidazole-4-acetaldehyde + NAD+ -> 2 H+ + imidazol-4-ylacetate + NADH  (cytoplasm)
   Genes: Paeniclostridium_sordellii_UMC178__.RAST.CDS.468
   Rhea 31062; KEGG R04065; MetaNetX MNXR95745

Subsystem: Histidine metabolism